thymine degradation

Organism: Zea mays CML247
Source: MaizeGDB_E2P2_CML247 E2P2 pathway table (computationally predicted pathway/genome database)

Reactions in order:
1. thymine + NADPH + H+ => 5,6-dihydrothymine + NADP+ (EC 1.3.1.2; RXN-11209)
   no enzyme is linked to this step in the database
2. 5,6-dihydrothymine + H2O => 3-(carbamoylamino)-2-methylpropanoate + H+ (EC 3.5.2.2; RXN-11211)
   enzyme: dihydropyrimidinase, encoded by Zm00023ab007160, Zm00023ab154270, Zm00023ab177880, Zm00023ab261250, Zm00023ab286160, Zm00023ab333280
3. 3-(carbamoylamino)-2-methylpropanoate + H2O + 2 H+ => (R)-3-amino-2-methylpropanoate + ammonium + CO2 (EC 3.5.1.6; RXN-11210)
   enzyme: beta-ureidopropionase, encoded by Zm00023ab331060

Genes (7): Zm00023ab007160, Zm00023ab154270, Zm00023ab177880, Zm00023ab261250, Zm00023ab286160, Zm00023ab333280, Zm00023ab331060

Identifier: PWY-6430
Synonyms: uracil degradation (reductive)
Pathway class: Pyrimidine Nucleobase Degradation
Linked pathways: thymine -> pyrimidine deoxyribonucleosides degradation
Evidence in the reference record: computational

Summary (from the reference record of this pathway):
General Background Pyrimidines can be catabolized through three different pathways. The best characterized is the reductive pathway (this pathway and uracil degradation II (reductive)) in which pyrimidines are reduced toβ-amino acids, CO2 and ammonia. The pathway is found in mammals, plants, some fungi and microorganisms [PMID 13428755, 13416173, 16656066, 16655478, 10656811]. The oxidative pathway (see uracil degradation I (oxidative)) is only found in a few bacterial species and has not been characterized nearly as well. In it uracil is converted to urea and malonate via barbiturate [PMID 12981104, 14955523]. A third pathway has recently been discovered in E. coli and other bacteria, but has not been characterized yet [PMID 16540542]. About This Pathway Some bacterial species are known to catabolize pyrimidines via a reductive pathway leading to the production of β-amino acids. The reductive pathway has been observed in various microorganisms including Clostridium uracilicum [PMID 13416173, 13416174], Acidovorax facilis [PMID 4986615], Escherichia coli B [PMID 3553866], Pseudomonas aeruginosa [PMID 1903745], Ralstonia pickettii [PMID 7710277], Pseudomonas stutzeri, Pseudomonas putida [PMID 11759049], Burkholderia cepacia, Salmonella enterica enterica serovar Typhimurium [PMID 3926948] and Brevibacillus agri [PMID 12670488]. The reductive pathway of thymine is essentially the same in mammalian tissues [PMID 12981074, 13428755]. The product of the pathway, (R)-3-amino-2-methylpropanoate, is is a non-protein amino acid [PMID 4841987]. The stereoisomer of this compound, (S)-3-amino-2-methylpropanoate, is produced via the degradation of L-valine (see valine degradation I). While the (S) isomer is reabsorbed into the plasma, the (R) isomer is eliminated in urine [PMID 4841987, 6945923]. The pathway proceeds in three sequential enzymatic steps. The first enzyme is (NADP)-dependent dihydropyrimidine dehydrogenase (EC 1.3.1.2), which catalyzes the reversible reduction of both uracil and thymine to 5,6-dihydrouracil and 5,6-dihydrothymine, respectively. The second enzyme, dihydropyrimidinase (EC 3.5.2.2) performs reversible hydrolytic ring-opening of 5,6-dihydrouracil and 5,6-dihydrothymine to 3-ureidopropionate and 3-ureido-isobutyrate, respectively. Finally, 3-amino-isobutyrate synthase / β-alanine synthase (EC 3.5.1.6) catalyzes the irreversible hydrolysis of 3-ureidopropionate and 3-ureido-isobutyrate to β-alanine and 3-amino-isobutyrate, respectively, in a reaction that produces ammonium and carbon dioxide.
